2-deoxy-D-ribose 1-phosphate degradation in Papillibacter cinnamivorans DSM 12816

Class: Carbohydrate degradation. Proteins placed by automatic annotation (unreviewed entries).

Sub-pathway: D-glyceraldehyde 3-phosphate and acetaldehyde from 2-deoxy-alpha-D-ribose 1-phosphate
Step 2 of 2: deoxyribose-phosphate aldolase (EC 4.1.2.4). Genes: deoC (SAMN02745168_2437, A0A1W2BVV2)
  2-deoxy-D-ribose 5-phosphate = D-glyceraldehyde 3-phosphate + acetaldehyde [RHEA:12821]
